Selenocompound metabolism - Clostridium tyrobutyricum
KEGG pathway ctyk00450
Organism: Clostridium tyrobutyricum (Prokaryotes > Bacteria > Clostridia > Clostridium)
Genes are placed on KEGG's reference pathway by orthology. The organism may not use every step.
Class: Metabolism > Metabolism of other amino acids

Reactions
  L-Selenocysteine => L-Alanine + Hydrogen selenide. L-Selenocysteine + Reduced acceptor <=> Hydrogen selenide + L-Alanine + Acceptor (R03599, EC 4.4.1.16). Catalysed by cysteine desulfurase / selenocysteine lyase: sufS (CTK_C12110).
  Hydrogen selenide => Selenophosphoric acid. ATP + Hydrogen selenide + H2O <=> AMP + Selenophosphoric acid + Orthophosphate (R03595, EC 2.7.9.3). Catalysed by selenide, water dikinase: selD (CTK_C13400).
  Selenate => Adenylyl selenate. ATP + Selenate <=> Diphosphate + Adenylyl selenate (R04929, EC 2.7.7.4). Catalysed by bifunctional enzyme CysN/CysC: cysN (CTK_C12920); sulfate adenylyltransferase subunit 2: cysD (CTK_C12910).
  L-Selenocystathionine => Selenohomocysteine. L-Selenocystathionine + H2O <=> Selenohomocysteine + Ammonia + Pyruvate (R04941, EC 4.4.1.13). Catalysed by cysteine-S-conjugate beta-lyase: metC (CTK_C15200).
  Selenohomocysteine => L-Selenomethionine. Selenohomocysteine + 5-Methyltetrahydropteroyltri-L-glutamate <=> L-Selenomethionine + Tetrahydropteroyltri-L-glutamate (R09365, EC 2.1.1.13, 2.1.1.14). Catalysed by 5-methyltetrahydrofolate--homocysteine methyltransferase: metH (CTK_C06660); 5-methyltetrahydropteroyltriglutamate--homocysteine methyltransferase: CTK_C25510.
  L-Selenomethionine => Selenomethionyl-tRNA(Met). ATP + L-Selenomethionine + tRNA(Met) <=> AMP + Diphosphate + Selenomethionyl-tRNA(Met) (R04773, EC 6.1.1.10). Catalysed by methionyl-tRNA synthetase: metG (CTK_C00750).
  Selenite => Hydrogen selenide. Hydrogen selenide + 3 NADP+ + 3 H2O <=> Selenite + 3 NADPH + 5 H+ (R03596, EC 1.8.1.9). Catalysed by thioredoxin reductase (NADPH): trxB (CTK_C28410), CTK_C02220.
  Methylselenic acid => Methaneselenol. 2 NADPH + 2 H+ + Methylselenic acid <=> 2 NADP+ + 2 H2O + Methaneselenol (R09372, EC 1.8.1.9). Catalysed by thioredoxin reductase (NADPH): trxB, CTK_C02220.
